EMBL GEMs Parageobacillus toebii NBRC 107807: Citric Acid Cycle
Organism: Parageobacillus toebii NBRC 107807
12 reactions and 15 genes.
The model file names no subsystems; reactions are grouped by the subsystem or pathway that their identifiers have in BiGG, VMH, KEGG or MetaCyc, so a group may be only a fragment of its pathway.

- CoA + S Succinyldihydrolipoamide -> Succinyl-CoA + Dihydrolipoamide in the cytosol. Oxoglutarate dehydrogenase (dihydrolipoamide S-succinyltransferase) (EC 2.3.1.61), encoded by odhB [WP_062753575_1].
- ATP + CoA + Succinate <-> ADP + Phosphate + Succinyl-CoA in the cytosol. Succinyl-CoA synthetase (ADP-forming) (EC 6.2.1.5), encoded by sucC [WP_015863432_1] and sucD [WP_015863433_1].
- Fumarate + H2O <-> L-Malate in the cytosol. Fumarase (EC 4.2.1.2), encoded by WP_062754952.1.
- L-Malate + NAD+ <-> H+ + NADH + Oxaloacetate in the cytosol. Malate dehydrogenase (EC 1.1.1.37), encoded by mdh [WP_015864778_1].
- Acetyl-CoA + H2O + Oxaloacetate -> Citrate + CoA + H+ in the cytosol. Citrate synthase (EC 2.3.3.3), encoded by citZ [WP_062753180_1].
- Citrate <-> Isocitrate in the cytosol. Aconitase (EC 4.2.1.3), encoded by acnA [WP_062677725_1].
- Isocitrate + NADP+ <-> 2-Oxoglutarate + CO2 + NADPH in the cytosol. Isocitrate dehydrogenase (NADP) (EC 1.1.1.42), encoded by WP_062753239.1.
- 2-Oxoglutarate + CoA + NAD+ -> CO2 + NADH + Succinyl-CoA in the cytosol. 2-Oxogluterate dehydrogenase (EC 2.3.1.61), encoded by WP_062753542.1 and odhB [WP_062753575_1] and WP_062753577.1.
- 2-Oxoglutarate + H+ -> CO2 + Succinic semialdehyde in the cytosol. 2 oxoglutarate decarboxylase (EC 4.1.1.71), encoded by WP_062755079.1.
- L-Malate + Ubiquinone-8 -> Oxaloacetate + Ubiquinol-8 in the cytosol. Malate dehydrogenase (ubiquinone 8 as acceptor), encoded by WP_073968006.1.
- L-Malate + Menaquinone 8 -> Menaquinol 8 + Oxaloacetate in the cytosol. Malate dehydrogenase (menaquinone 8 as acceptor), encoded by WP_073968006.1.
- FADH2 + Fumarate -> FAD + Succinate in the cytosol. Succinate dehydrogenase (EC 1.3.5.1), encoded by sdhB [WP_015864710_1] and sdhA [WP_015864711_1] and JTI59_RS06365 [WP_062753111_1].